# Polycomb repressive complex - Artibeus jamaicensis (Jamaican fruit-eating bat)
KEGG pathway ajm03083
Organism: Artibeus jamaicensis (Jamaican fruit-eating bat) (Eukaryotes > Animals > Mammals > Chiroptera)
Projected from a reference pathway through KEGG orthologs, so not all of it need apply to this organism.
Class: Genetic Information Processing > Chromosome

## Genes
- SKP1 (119037619): S-phase kinase-associated protein 1 [K03094]
- CSNK2B (119053760): casein kinase II subunit beta [K03115]
- MAX (119034798): protein max isoform X1 [K04453]
- CREBBP (119056235): CREB-binding protein isoform X3 [K04498; EC 2.3.1.48]
- EP300 (119060587): histone acetyltransferase p300 isoform X1 [K04498; EC 2.3.1.48]
- TFDP1 (119034603): transcription factor Dp-1 isoform X1 [K04683]
- HDAC2 (119038662): histone deacetylase 2 [K06067; EC 3.5.1.98]
- HDAC1 (119052290): histone deacetylase 1 [K06067; EC 3.5.1.98]
- 119035972: ubiquitin-conjugating enzyme E2 D [K06689; EC 2.3.2.23]
- UBE2D1 (119045278): ubiquitin-conjugating enzyme E2 D1 isoform X1 [K06689; EC 2.3.2.23]
- 119046332: ubiquitin-conjugating enzyme E2 D [K06689; EC 2.3.2.23]
- 119050155: ubiquitin-conjugating enzyme E2 D [K06689; EC 2.3.2.23]
- 119050959: ubiquitin-conjugating enzyme E2 D [K06689; EC 2.3.2.23]
- UBE2D2 (119050994): ubiquitin-conjugating enzyme E2 D2 [K06689; EC 2.3.2.23]
- UBE2D4 (119052851): ubiquitin-conjugating enzyme E2 D4 isoform X2 [K06689; EC 2.3.2.23]
- 119053816: ubiquitin-conjugating enzyme E2 D [K06689; EC 2.3.2.23]
- 119062313: ubiquitin-conjugating enzyme E2 D [K06689; EC 2.3.2.23]
- 119064578: ubiquitin-conjugating enzyme E2 D [K06689; EC 2.3.2.23]
- 119064579: ubiquitin-conjugating enzyme E2 D [K06689; EC 2.3.2.23]
- 119064617: ubiquitin-conjugating enzyme E2 D [K06689; EC 2.3.2.23]
- UBE2D3 (119065773): ubiquitin-conjugating enzyme E2 D3 isoform X2 [K06689; EC 2.3.2.23]
- 128627165: ubiquitin-conjugating enzyme E2 D [K06689; EC 2.3.2.23]
- 128627979: ubiquitin-conjugating enzyme E2 D [K06689; EC 2.3.2.23]
- BAP1 (119041440): ubiquitin carboxyl-terminal hydrolase BAP1 isoform X1 [K08588; EC 3.4.19.12]
- YY1 (119037992): transcriptional repressor protein YY1 [K09201]
- 119046267: transcription factor E2F6-like [K09390]
- E2F6 (119053979): transcription factor E2F6 isoform X1 [K09390]
- FOXK1 (119043800): LOW QUALITY PROTEIN: forkhead box protein K1 [K09404]
- FOXK2 (119058590): forkhead box protein K2 [K09404]
- OGT (119035393): UDP-N-acetylglucosamine--peptide N-acetylglucosaminyltransferase 110 kDa subunit [K09667; EC 2.4.1.255]
- KDM2A (119041861): lysine-specific demethylase 2A [K10276; EC 1.14.11.27]
- KDM2B (119048704): lysine-specific demethylase 2B isoform X1 [K10276; EC 1.14.11.27]
- RING1 (119041236): E3 ubiquitin-protein ligase RING1 [K10695; EC 2.3.2.27]
- RNF2 (119049629): E3 ubiquitin-protein ligase RING2 [K10695; EC 2.3.2.27]
- 119034975: LOW QUALITY PROTEIN: histone-binding protein RBBP4-like [K10752]
- RBBP4 (119052501): histone-binding protein RBBP4 [K10752]
- 119056766: LOW QUALITY PROTEIN: histone-binding protein RBBP4-like [K10752]
- EZH2 (119051022): histone-lysine N-methyltransferase EZH2 [K11430; EC 2.1.1.356]
- CBX2 (119058665): chromobox protein homolog 2 [K11451]
- CBX4 (119058607): E3 SUMO-protein ligase CBX4 isoform X1 [K11452; EC 2.3.2.-]
- CBX6 (119060245): chromobox protein homolog 6 [K11453]
- CBX7 (119060230): chromobox protein homolog 7 isoform X1 [K11454]
- CBX8 (119058608): chromobox protein homolog 8 isoform X1 [K11455]
- PHC1 (119065671): polyhomeotic-like protein 1 isoform X1 [K11456]
- PHC2 (119052240): polyhomeotic-like protein 2 [K11457]
- PHC3 (119043432): polyhomeotic-like protein 3 isoform X1 [K11458]
- BMI1 (119063908): polycomb complex protein BMI-1 [K11459]
- 119050824: polycomb group RING finger protein 2-like [K11460]
- PCGF2 (119052634): polycomb group RING finger protein 2 [K11460]
- SCMH1 (119052284): polycomb protein SCMH1 isoform X1 [K11461]
- EED (119047384): polycomb protein EED isoform X1 [K11462]
- SUZ12 (119050471): polycomb protein SUZ12 isoform X1 [K11463]
- 119056366: LOW QUALITY PROTEIN: sex comb on midleg-like protein 1 [K11464]
- SCML1 (119058365): sex comb on midleg-like protein 1 [K11464]
- 119052975: scm-like with four MBT domains protein 2 [K11465]
- SCML2 (119058392): sex comb on midleg-like protein 2 [K11465]
- PHF1 (119041206): PHD finger protein 1 isoform X1 [K11467]
- YAF2 (119041636): YY1-associated factor 2 isoform X1 [K11468]
- RYBP (119052845): RING1 and YY1-binding protein [K11469]
- PCGF6 (119059694): polycomb group RING finger protein 6 [K11470]
- ASXL1 (119047739): polycomb group protein ASXL1 isoform X1 [K11471]
- ASXL2 (119050408): putative Polycomb group protein ASXL2 isoform X1 [K11471]
- ASXL3 (119056170): putative Polycomb group protein ASXL3 isoform X1 [K11471]
- JARID2 (119051257): protein Jumonji isoform X1 [K11478]
- AURKB (119063590): aurora kinase B isoform X1 [K11479; EC 2.7.11.1]
- MTF2 (119061473): metal-response element-binding transcription factor 2 isoform X1 [K11485]
- PHF19 (119035930): PHD finger protein 19 [K11486]
- PCGF1 (119038417): polycomb group RING finger protein 1 [K11487]
- PCGF3 (119035519): polycomb group RING finger protein 3 isoform X1 [K11488]
- PCGF5 (119057774): polycomb group RING finger protein 5 isoform X1 [K11489]
- CBX3 (119035236): chromobox protein homolog 3 [K11586]
- RBBP7 (119058346): histone-binding protein RBBP7 [K11659]
- DCAF7 (119036282): DDB1- and CUL4-associated factor 7 [K11805]
- 119037043: ubiquitin carboxyl-terminal hydrolase 7-like [K11838; EC 3.4.19.12]
- 119041356: ubiquitin carboxyl-terminal hydrolase 7 [K11838; EC 3.4.19.12]
- 119041362: ubiquitin carboxyl-terminal hydrolase 7-like [K11838; EC 3.4.19.12]
- 119050597: ubiquitin carboxyl-terminal hydrolase 7-like [K11838; EC 3.4.19.12]
- USP45 (119049485): ubiquitin carboxyl-terminal hydrolase 16/45 [K11844; EC 3.4.19.12]
- USP16 (119061071): ubiquitin carboxyl-terminal hydrolase 16/45 [K11844; EC 3.4.19.12]
- TEX10 (119045940): testis-expressed protein 10 isoform X1 [K14827]
- WDR5 (119036101): WD repeat-containing protein 5 [K14963]
- WDR5B (119055574): WD repeat-containing protein 5B [K14963]
- HCFC1 (119053520): host cell factor 1 isoform X1 [K14966]
- EZH1 (119051949): histone-lysine N-methyltransferase EZH1 isoform X1 [K17451; EC 2.1.1.356]
- AEBP2 (119042795): zinc finger protein AEBP2 isoform X1 [K17452]
- AUTS2 (119042023): autism susceptibility gene 2 protein [K23214]
- BCOR (119063713): BCL-6 corepressor isoform X1 [K23215]
- MBD5 (119065594): methyl-CpG-binding domain protein 5 isoform X1 [K23219]
- MGA (119061286): MAX gene-associated protein isoform X1 [K23399]
- BCORL1 (119050679): BCL-6 corepressor-like protein 1 isoform X1 [K26199]
- FBRS (119041150): probable fibrosin-1 isoform X1 [K26253]
- FBRSL1 (119060695): fibrosin-1-like protein isoform X1 [K26254]
- EPOP (119052607): elongin BC and Polycomb repressive complex 2-associated protein [K26259]
- LCOR (119044517): ligand-dependent corepressor isoform X1 [K26260]
- SFMBT1 (119041377): scm-like with four MBT domains protein 1 isoform X1 [K26269]
- SFMBT2 (119056679): scm-like with four MBT domains protein 2 [K26269]
- MBD6 (119035658): methyl-CpG-binding domain protein 6 isoform X1 [K26585]
